# Glutathione metabolism - Bisgaardia hudsonensis
KEGG pathway bhud00480
Organism: Bisgaardia hudsonensis (Prokaryotes > Bacteria > other Gammaproteobacteria > Bisgaardia)
Derived from the reference map by orthology, which does not show that the pathway is active here.
Class: Metabolism > Metabolism of other amino acids

Reactions:
- NADPH + Glutathione disulfide => NADP+ + Glutathione. 2 Glutathione + NADP+ <=> Glutathione disulfide + NADPH + H+ (R00115, EC 1.8.1.7). Catalysed by glutathione reductase (NADPH): A6A11_07295.
- Cys-Gly => Glycine + L-Cysteine. Cys-Gly + H2O <=> L-Cysteine + Glycine (R00899, EC 3.4.11.1, 3.4.11.2, 3.4.11.23, 3.4.13.-). Catalysed by leucyl aminopeptidase: A6A11_03615; aminopeptidase N: A6A11_05315; dipeptidase D: A6A11_00405; PepB aminopeptidase: A6A11_07975.
- RX + Glutathione => R-S-Glutathione. RX + Glutathione <=> Halide + R-S-Glutathione (R03522, EC 2.5.1.18). Catalysed by glutathione S-transferase: A6A11_06415.
- R-S-Cysteinylglycine => S-Substituted L-cysteine + Glycine. R-S-Cysteinylglycine + H2O <=> S-Substituted L-cysteine + Glycine (R04951, EC 3.4.11.1, 3.4.11.2, 3.4.11.23, 3.4.13.-). Catalysed by leucyl aminopeptidase: A6A11_03615; aminopeptidase N: A6A11_05315; dipeptidase D: A6A11_00405; PepB aminopeptidase: A6A11_07975.
- Glutathione => Glutathione disulfide. 2 Glutathione + ROOH <=> Glutathione disulfide + H2O + ROH (R12578, EC 1.11.1.27). Catalysed by glutathione-dependent peroxiredoxin: A6A11_00185.
- NADP+ => NADPH. Isocitrate + NADP+ <=> 2-Oxoglutarate + CO2 + NADPH + H+ (R00267, EC 1.1.1.42). Catalysed by isocitrate dehydrogenase: A6A11_01185.
- NADP+ => NADPH. 6-Phospho-D-gluconate + NADP+ <=> D-Ribulose 5-phosphate + CO2 + NADPH + H+ (R01528, EC 1.1.1.44). Catalysed by 6-phosphogluconate dehydrogenase: A6A11_08855.
- NADP+ => NADPH. beta-D-Glucose 6-phosphate + NADP+ <=> D-Glucono-1,5-lactone 6-phosphate + NADPH + H+ (R02736, EC 1.1.1.363, 1.1.1.49). Catalysed by glucose-6-phosphate 1-dehydrogenase: A6A11_08835.
- L-Ornithine => Putrescine. L-Ornithine <=> Putrescine + CO2 (R00670, EC 4.1.1.17). Catalysed by ornithine decarboxylase: A6A11_09135.
